DNA replication in Fervidobacterium nodosum Rt17-B1

Class: Genetic information processing. Proteins placed by automatic annotation (unreviewed entries).

Member: ribonucleoside-diphosphate reductase (EC 1.17.4.1). Genes: Fnod_0421 (A7HK53)
  a 2'-deoxyribonucleoside 5'-diphosphate + [thioredoxin]-disulfide + H2O = a ribonucleoside 5'-diphosphate + [thioredoxin]-dithiol [RHEA:23252]
